A KEGG organism pathway
Organism: Leptospira noguchii (Prokaryotes > Bacteria > Spirochaetota > Leptospira)
The steps and any description are KEGG's general ones. This genome's genes are matched to them by orthology.

Genes:
htpG (MAL08_17950): molecular chaperone HtpG [K04079]
MAL08_07385: Hsp20/alpha crystallin family protein [K13993]
MAL08_07390: Hsp20/alpha crystallin family protein [K13993]

This pathway is Protein processing in endoplasmic reticulum - Leptospira noguchii.
KEGG pathway lno04141
Class: Genetic Information Processing > Folding, sorting and degradation
